A KEGG organism pathway
Organism: Bacillus velezensis YAU B9601-Y2 (Prokaryotes > Bacteria > Bacilli > Bacillus)
The steps and any description are KEGG's general ones. This genome's genes are matched to them by orthology.

## Interactions and regulation (reference wiring, genes placed by orthology)
  penP1 inhibits beta-Lactam antibiotics.
  beta-Lactam antibiotics inhibits ponA, pbpF and yvcC.
  beta-Lactam antibiotics indirectly activates oppA2 group (oppA2, oppB2, oppC2, oppD2, oppF2).
  oppA2 group indirectly activates ybbD.
  blm inhibits beta-Lactam antibiotics.

## Genes
  ybbD (BANAU_0170): beta-N-acetylhexosaminidase [K01207; EC 3.2.1.52]
  oppA2 (BANAU_1049): Oligopeptide-binding protein oppA Stage 0 sporulation protein KA [K15580]
  oppB2 (BANAU_1050): Dipeptide transport system permease protein dppB [K15581]
  oppC2 (BANAU_1051): Oligopeptide transport system permease protein oppC [K15582]
  oppD2 (BANAU_1052): Oligopeptide transport ATP-binding protein oppD Stage 0 sporulation protein KD [K15583]
  oppF2 (BANAU_1053): Oligopeptide transport ATP-binding protein oppF [K10823]
  penP1 (BANAU_1140): beta-lactamase [K17836; EC 3.5.2.6]
  yvcC (BANAU_3388): ATP-binding cassette, subfamily B, bacterial [K18104; EC 7.6.2.2]
  ponA (BANAU_2198): penicillin-binding protein 1A [K05366; EC 2.4.99.28, 3.4.16.4]
  pbpF (BANAU_0939): penicillin-binding protein [K12555; EC 2.4.99.28, 3.4.16.4]
  blm (BANAU_1092): beta-lactamase II [K17837; EC 3.5.2.6]

Name of this pathway: beta-Lactam resistance - Bacillus velezensis YAU B9601-Y2
KEGG pathway bya01501
Class: Human Diseases > Drug resistance: antimicrobial
